Protein lipoylation via endogenous pathway in Novosphingobium fuchskuhlense

Class: Protein modification. Proteins placed by automatic annotation (unreviewed entries).

Sub-pathway: protein N(6)-(lipoyl)lysine from octanoyl-[acyl-carrier-protein]
Step 1 of 2: lipoyl(octanoyl) transferase (EC 2.3.1.181). Genes: lipB (AQZ52_03190, A0A117UWQ9)
  octanoyl-[ACP] + L-lysyl-[protein] = N(6)-octanoyl-L-lysyl-[protein] + holo-[ACP] + H(+) [RHEA:17665]
Step 2 of 2: lipoyl synthase (EC 2.8.1.8). Genes: lipA (AQZ52_12460, A0A124JUS4)
  [[Fe-S] cluster scaffold protein carrying a second [4Fe-4S](2+) cluster] + N(6)-octanoyl-L-lysyl-[protein] + 2 oxidized [2Fe-2S]-[ferredoxin] + 2 S-adenosyl-L-methionine + 4 H(+) = [[Fe-S] cluster scaffold protein] + N(6)-[(R)-dihydrolipoyl]-L-lysyl-[protein] + 4 Fe(3+) + 2 hydrogen sulfide + 2 5'-deoxyadenosine + 2 L-methionine + 2 reduced [2Fe-2S]-[ferredoxin] [RHEA:16585]
